Glycolysis in Monilinia fructicola

Class: Carbohydrate degradation. Proteins placed by automatic annotation (unreviewed entries).

Sub-pathway: D-glyceraldehyde 3-phosphate and glycerone phosphate from D-glucose
Step 1 of 4: hexokinase (EC 2.7.1.1). Genes: EYC84_003903 (A0A5M9K1J5)
  a D-hexose + ATP = a D-hexose 6-phosphate + ADP + H(+) [RHEA:22740]
  D-fructose + ATP = D-fructose 6-phosphate + ADP + H(+) [RHEA:16125]
Step 2 of 4: glucose-6-phosphate isomerase (EC 5.3.1.9). Genes: pgi (EYC84_011158, A0A5M9J8P4)
  alpha-D-glucose 6-phosphate = beta-D-fructose 6-phosphate [RHEA:11816]
Step 3 of 4: 6-phosphofructokinase (EC 2.7.1.11). Genes: EYC84_007881 (A0A5M9JHJ8)
  beta-D-fructose 6-phosphate + ATP = beta-D-fructose 1,6-bisphosphate + ADP + H(+) [RHEA:16109]
Step 4 of 4: fructose-bisphosphate aldolase (EC 4.1.2.13). Genes: EYC84_009990 (A0A5M9JEZ5), EYC84_002067 (A0A5M9JRM6)
  beta-D-fructose 1,6-bisphosphate = D-glyceraldehyde 3-phosphate + dihydroxyacetone phosphate [RHEA:14729]

Sub-pathway: D-glyceraldehyde 3-phosphate from glycerone phosphate
Step 1 of 1: triose-phosphate isomerase (EC 5.3.1.1). Genes: EYC84_008096 (A0A5M9JEA9)
  D-glyceraldehyde 3-phosphate = dihydroxyacetone phosphate [RHEA:18585]

Sub-pathway: pyruvate from D-glyceraldehyde 3-phosphate
Step 5 of 5: pyruvate kinase (EC 2.7.1.40). Genes: EYC84_007122 (A0A5M9K662)
  pyruvate + ATP = phosphoenolpyruvate + ADP + H(+) [RHEA:18157]

Not placed at a step:
Other members. Genes: EYC84_008892 (A0A5M9J9L0), EYC84_000896 (A0A5M9JML6), EYC84_000217 (A0A5M9JVG6), EYC84_007304 (A0A5M9K6U5), EYC84_006505 (A0A5M9K784)
